Slc4a1
Organism: Mus musculus (translated from human by orthology)
Modification: phosphorylation
Evidence: text mining, prediction, high-throughput screens or automatic expansion of pathway diagrams; not curated as such by hand; the effect may be indirect
Protein name: Band 3 anion transport protein

Proteins and sites reported downstream:
- Myl12a: Thr19 [REACH; PMID 26155737]; Ser20 [REACH; PMID 26155737]
- Rad51: Thr13 [REACH]; Ser14 [REACH]